Organism: Vaccinium macrocarpon
Source: MapMan bin assignment (PLAZA 5.0)

Cytosolic triose-phosphate isomerase (2):
vmacro03070, vmacro07173

Cytosolic fructose-bisphosphate aldolase (2):
vmacro08817, vmacro09613

Cytosolic fructose-1,6-bisphosphatase (1):
vmacro01799

Cytosolic phosphoglucose isomerase (1):
vmacro21635

Cytosolic phosphoglucomutase (2):
vmacro00398, vmacro10673

Cytosolic UDP-glucose pyrophosphorylase (6):
vmacro20474, vmacro13604, vmacro18513, vmacro20476, vmacro13603, vmacro15942

Synthase (4):
vmacro05541, vmacro07731, vmacro11029, vmacro11187

Phosphatase (2):
vmacro00633, vmacro13806

MapMan bin: Carbohydrate metabolism > sucrose metabolism > biosynthesis
Identifier: 3.1.2
Parent bin: Carbohydrate metabolism > sucrose metabolism
Child terms with annotated genes: Carbohydrate metabolism > sucrose metabolism > biosynthesis > cytosolic triose-phosphate isomerase (2); Carbohydrate metabolism > sucrose metabolism > biosynthesis > cytosolic fructose-bisphosphate aldolase (2); Carbohydrate metabolism > sucrose metabolism > biosynthesis > cytosolic fructose-1,6-bisphosphatase (1); Carbohydrate metabolism > sucrose metabolism > biosynthesis > cytosolic phosphoglucose isomerase (1); Carbohydrate metabolism > sucrose metabolism > biosynthesis > cytosolic phosphoglucomutase (2); Carbohydrate metabolism > sucrose metabolism > biosynthesis > cytosolic UDP-glucose pyrophosphorylase (6); Carbohydrate metabolism > sucrose metabolism > biosynthesis > sucrose-phosphate synthase (4); Carbohydrate metabolism > sucrose metabolism > biosynthesis > sucrose-phosphate phosphatase (2)
